Biotin metabolism - Tetragenococcus halophilus NBRC 12172
KEGG pathway thl00780
Organism: Tetragenococcus halophilus NBRC 12172 (Prokaryotes > Bacteria > Bacilli > Tetragenococcus)
Derived from the reference map by orthology, which does not show that the pathway is active here.
Class: Metabolism > Metabolism of cofactors and vitamins

Pimeloyl-ACP biosynthesis, BioC-BioH pathway, malonyl-ACP => pimeloyl-ACP (module M00572, partly present)
1. Malonyl-[acyl-carrier protein] => Malonyl-[acp] methyl ester. Reaction R09543. No gene is listed for this step.
2. Malonyl-[acp] methyl ester => 3-Ketoglutaryl-[acp] methyl ester. Malonyl-[acp] methyl ester + Malonyl-[acyl-carrier protein] <=> 3-Ketoglutaryl-[acp] methyl ester + CO2 + Acyl-carrier protein (R10115, EC 2.3.1.179). Catalysed by 3-oxoacyl-[acyl-carrier-protein] synthase II: fabF (TEH_19300).
3. 3-Ketoglutaryl-[acp] methyl ester => 3-Hydroxyglutaryl-[acp] methyl ester. 3-Ketoglutaryl-[acp] methyl ester + NADPH + H+ <=> 3-Hydroxyglutaryl-[acp] methyl ester + NADP+ (R10116, EC 1.1.1.100). Catalysed by 3-oxoacyl-[acyl-carrier protein] reductase: TEH_13640, fabG (TEH_19310).
4. 3-Hydroxyglutaryl-[acp] methyl ester => Enoylglutaryl-[acp] methyl ester. 3-Hydroxyglutaryl-[acp] methyl ester <=> Enoylglutaryl-[acp] methyl ester + H2O (R10117, EC 4.2.1.59). Catalysed by 3-hydroxyacyl-[acyl-carrier-protein] dehydratase: fabN (TEH_13320), fabZ (TEH_19280).
5. Enoylglutaryl-[acp] methyl ester => Glutaryl-[acp] methyl ester. Enoylglutaryl-[acp] methyl ester + NADPH + H+ <=> Glutaryl-[acp] methyl ester + NADP+ (R10118, EC 1.3.1.10). Catalysed by enoyl-[acyl-carrier protein] reductase I: fabI (TEH_13310).
6. Glutaryl-[acp] methyl ester => 3-Ketopimeloyl-[acp] methyl ester. Glutaryl-[acp] methyl ester + Malonyl-[acyl-carrier protein] <=> 3-Ketopimeloyl-[acp] methyl ester + CO2 + Acyl-carrier protein (R10119, EC 2.3.1.179). Catalysed by 3-oxoacyl-[acyl-carrier-protein] synthase II: fabF.
7. 3-Ketopimeloyl-[acp] methyl ester => 3-Hydroxypimeloyl-[acp] methyl ester. 3-Ketopimeloyl-[acp] methyl ester + NADPH + H+ <=> 3-Hydroxypimeloyl-[acp] methyl ester + NADP+ (R10120, EC 1.1.1.100). Catalysed by 3-oxoacyl-[acyl-carrier protein] reductase: TEH_13640, fabG.
8. 3-Hydroxypimeloyl-[acp] methyl ester => Enoylpimeloyl-[acp] methyl ester. 3-Hydroxypimeloyl-[acp] methyl ester <=> Enoylpimeloyl-[acp] methyl ester + H2O (R10121, EC 4.2.1.59). Catalysed by 3-hydroxyacyl-[acyl-carrier-protein] dehydratase: fabN, fabZ.
9. Enoylpimeloyl-[acp] methyl ester => Pimeloyl-[acyl-carrier protein] methyl ester. Enoylpimeloyl-[acp] methyl ester + NADPH + H+ <=> Pimeloyl-[acyl-carrier protein] methyl ester + NADP+ (R10122, EC 1.3.1.10). Catalysed by enoyl-[acyl-carrier protein] reductase I: fabI.
10. Pimeloyl-[acyl-carrier protein] methyl ester => Pimeloyl-[acyl-carrier protein]. Reaction R09725. No gene is listed for this step.

Further reactions
  Biotin => Biotinyl-5'-AMP. ATP + Biotin <=> Diphosphate + Biotinyl-5'-AMP (R01074, EC 6.3.4.15). Catalysed by BirA family transcriptional regulator, biotin operon repressor / biotin---[acetyl-CoA-carboxylase] ligase: birA (TEH_00790).
  Biotinyl-5'-AMP => Holo-[carboxylase]. Biotinyl-5'-AMP + Apo-[carboxylase] <=> AMP + Holo-[carboxylase] (R05145, EC 6.3.4.15). Catalysed by BirA family transcriptional regulator, biotin operon repressor / biotin---[acetyl-CoA-carboxylase] ligase: birA.
